Organism: Aeromicrobium yanjiei. Proteins placed by automatic annotation (unreviewed entries).

Sub-pathway: UDP from UMP (UMPK route)
Step 1 of 1: UMP kinase (EC 2.7.4.22). Genes: pyrH (GEV26_11670, A0A5Q2MJD6)
  UMP + ATP = UDP + ADP [RHEA:24400]

Sub-pathway: CTP from UDP
Step 2 of 2: CTP synthase (glutamine hydrolyzing) (EC 6.3.4.2). Genes: pyrG (GEV26_09820, A0A5Q2MKR1)
  UTP + L-glutamine + ATP + H2O = CTP + L-glutamate + ADP + phosphate + 2 H(+) [RHEA:26426]
  UTP + NH4(+) + ATP = CTP + ADP + phosphate + 2 H(+) [RHEA:16597]
  L-glutamine + H2O = L-glutamate + NH4(+) [RHEA:15889]

Pathway: CTP biosynthesis via de novo pathway (pyrimidine metabolism) in Aeromicrobium yanjiei.
